Protein ubiquitination in Geotrichum candidum

Class: Protein modification. Proteins placed by automatic annotation (unreviewed entries).

Other members. Genes: BN980_GECA01s10471g (A0A0J9X3L2), BN980_GECA02s05378g (A0A0J9X3V6), BN980_GECA02s02562g (A0A0J9X448), BN980_GECA06s01709g (A0A0J9X8W6), BN980_GECA06s04696g (A0A0J9X9G2), BN980_GECA09s02177g (A0A0J9XBS5), BN980_GECA09s04531g (A0A0J9XC65), BN980_GECA10s02573g (A0A0J9XCR4), BN980_GECA11s00483g (A0A0J9XER3), BN980_GECA16s00373g (A0A0J9XGS3), BN980_GECA18s02089g (A0A0J9XHM9), BN980_GECA22s01528g (A0A0J9XJS4), BN980_GECA23s00065g (A0A0J9XJT4), BN980_GECA01s04938g (A0A0J9YHI5)
